A KEGG organism pathway
Organism: Phocoena sinus (vaquita) (Eukaryotes > Animals > Mammals > Artiodactyla)
Derived from the reference map by orthology, which does not show that the pathway is active here.

Interactions and regulation (reference wiring, genes placed by orthology):
- Cholic acid/Chenodeoxycholate/Taurocholate binds NR1H4.
- NR1H4 binds RXRA.
- NR1H4 induces expression of NR0B2, ABCB11 and ABCC2.
- NR0B2 represses expression of 116742636 [CYP7A1], SLCO1A2/116760684 [SLCO1B] and SLC10A1.
- NR1H4 induces expression of ABCB4 and the complex of SLC51A + SLC51B.
- SCT activates SCTR.
- SCTR activates GNAS/116740990 [GNAS].
- GNAS/116740990 [GNAS] activates ADCY1 group (ADCY1, ADCY2, ADCY3, ADCY4, ADCY5, ADCY6, ADCY7, ADCY8, ADCY9).
- ADCY1 group activates 3',5'-Cyclic AMP.
- 3',5'-Cyclic AMP activates PRKACA/PRKACB.
- PRKACA/PRKACB activates CFTR.

Genes:
- HMGCR (116750950): 3-hydroxy-3-methylglutaryl-Coenzyme A reductase isoform X1 [K00021; EC 1.1.1.34]
- 116742636: cytochrome P450 7A1 [K00489; EC 1.14.14.23]
- 116754977: LOW QUALITY PROTEIN: bile acid-CoA:amino acid N-acyltransferase-like [K00659; EC 2.3.1.65, 3.1.2.27, 3.1.2.2]
- 116755602: acyl-coenzyme A amino acid N-acyltransferase 2-like [K00659; EC 2.3.1.65, 3.1.2.27, 3.1.2.2]
- 116753975: LOW QUALITY PROTEIN: UDP-glucuronosyltransferase 2B4-like [K00699; EC 2.4.1.17]
- 116754756: UDP-glucuronosyltransferase 2C1-like [K00699; EC 2.4.1.17]
- 116754758: LOW QUALITY PROTEIN: UDP-glucuronosyltransferase 2A1-like [K00699; EC 2.4.1.17]
- 116757118: UDP-glucuronosyltransferase 1-1-like isoform X1 [K00699; EC 2.4.1.17]
- EPHX1 (116748723): epoxide hydrolase 1 isoform X1 [K01253; EC 3.3.2.9]
- FXYD2 (116758154): sodium/potassium-transporting ATPase subunit gamma isoform X1 [K01538]
- ATP1A1 (116738896): sodium/potassium-transporting ATPase subunit alpha-1 isoform X1 [K01539; EC 7.2.2.13]
- ATP1A2 (116742064): sodium/potassium-transporting ATPase subunit alpha-2 [K01539; EC 7.2.2.13]
- ATP1A3 (116744406): sodium/potassium-transporting ATPase subunit alpha-3 isoform X1 [K01539; EC 7.2.2.13]
- 116755861: LOW QUALITY PROTEIN: sodium/potassium-transporting ATPase subunit alpha-4-like [K01539; EC 7.2.2.13]
- ATP1B2 (116746443): sodium/potassium-transporting ATPase subunit beta-2 isoform X1 [K01540]
- ATP1B4 (116747669): protein ATP1B4 isoform X1 [K01540]
- ATP1B3 (116753189): sodium/potassium-transporting ATPase subunit beta-3 isoform X1 [K01540]
- 116758266: LOW QUALITY PROTEIN: sodium/potassium-transporting ATPase subunit beta-3-like [K01540]
- SLCO1A2 (116760565): solute carrier organic anion transporter family, member 1A [K03460]
- PRKACA (116751566): cAMP-dependent protein kinase catalytic subunit alpha [K04345; EC 2.7.11.11]
- PRKACB (116754197): cAMP-dependent protein kinase catalytic subunit beta isoform X1 [K04345; EC 2.7.11.11]
- SCTR (116756968): secretin receptor isoform X1 [K04588]
- GNAS (116740988): guanine nucleotide-binding protein G(s) subunit alpha isoforms XLas isoform X1 [K04632]
- 116740990: neuroendocrine secretory protein 55-like [K04632]
- KCNN2 (116751365): potassium intermediate/small conductance calcium-activated channel subfamily N member 2 [K04943]
- CFTR (116759844): cystic fibrosis transmembrane conductance regulator [K05031; EC 5.6.1.6]
- 116760684: solute carrier organic anion transporter family, member 1B [K05043]
- SCT (116758688): secretin [K05263]
- ABCB1 (116759491): ATP-dependent translocase ABCB1 isoform X1 [K05658; EC 7.6.2.2]
- ABCB4 (116759679): phosphatidylcholine translocator ABCB4 isoform X1 [K05659; EC 7.6.2.2]
- ABCB11 (116756705): bile salt export pump isoform X1 [K05664]
- ABCC2 (116741952): ATP-binding cassette, subfamily C (CFTR/MRP), member 2 [K05666]
- ABCC3 (116746047): ATP-binding cassette, subfamily C (CFTR/MRP), member 3 [K05667]
- ABCC4 (116742887): LOW QUALITY PROTEIN: multidrug resistance-associated protein 4 [K05673]
- 116742970: LOW QUALITY PROTEIN: multidrug resistance-associated protein 4-like [K05673]
- ABCG2 (116754255): broad substrate specificity ATP-binding cassette transporter ABCG2 isoform X1 [K05681]
- ABCG5 (116764791): ATP-binding cassette, subfamily G (WHITE), member 5 (sterolin 1) [K05683]
- ABCG8 (116764463): ATP-binding cassette, subfamily G (WHITE), member 8 (sterolin 2) [K05684]
- SLC9A1 (116761037): sodium/hydrogen exchanger 1 [K05742]
- SLC2A1 (116750851): solute carrier family 2, facilitated glucose transporter member 1 isoform X1 [K07299]
- ADCY1 (116759445): adenylate cyclase type 1 [K08041; EC 4.6.1.1]
- ADCY2 (116752275): adenylate cyclase type 2 [K08042; EC 4.6.1.1]
- ADCY3 (116764233): adenylate cyclase type 3 isoform X1 [K08043; EC 4.6.1.1]
- ADCY4 (116749116): adenylate cyclase type 4 isoform X1 [K08044; EC 4.6.1.1]
- ADCY5 (116753224): adenylate cyclase type 5 [K08045; EC 4.6.1.1]
- ADCY6 (116760787): adenylate cyclase type 6 isoform X1 [K08046; EC 4.6.1.1]
- ADCY7 (116744731): adenylate cyclase type 7 [K08047; EC 4.6.1.1]
- ADCY8 (116742406): adenylate cyclase type 8 [K08048; EC 4.6.1.1]
- ADCY9 (116740403): adenylate cyclase type 9 [K08049; EC 4.6.1.1]
- 116763761: MFS transporter, OCT family, solute carrier family 22 (organic cation transporter), member 1 [K08198]
- SLC22A7 (116761928): MFS transporter, OCT family, solute carrier family 22 (organic anion transporter), member 7 [K08204]
- SLC22A8 (116758821): MFS transporter, OCT family, solute carrier family 22 (organic anion transporter), member 8 [K08205]
- RXRA (116755213): retinoic acid receptor RXR-alpha isoform X1 [K08524]
- NR1H4 (116760610): bile acid receptor isoform X1 [K08537]
- NR0B2 (116764488): nuclear receptor subfamily 0 group B member 2 [K08563]
- SLC27A5 (116744807): bile acyl-CoA synthetase isoform X1 [K08748; EC 6.2.1.7]
- AQP1 (116759858): aquaporin-1 [K09864]
- AQP4 (116738878): aquaporin-4 [K09866]
- AQP8 (116740642): aquaporin-8 [K09869]
- AQP9 (116749743): aquaporin-9 [K09877]
- 116743718: LOW QUALITY PROTEIN: 3-beta-hydroxysteroid sulfotransferase-like [K11822; EC 2.8.2.14]
- SLC9A3 (116752340): solute carrier family 9 (sodium/hydrogen exchanger), member 3 [K12040]
- LDLR (116750909): low-density lipoprotein receptor [K12473]
- SLC4A4 (116754361): solute carrier family 4 (sodium bicarbonate cotransporter), member 4 [K13575]
- SLC4A2 (116759263): solute carrier family 4 (anion exchanger), member 2 [K13855]
- SLC4A5 (116764226): electrogenic sodium bicarbonate cotransporter 4 [K13857]
- SCARB1 (116765117): scavenger receptor class B member 1 isoform X1 [K13885]
- SLC5A1 (116739271): sodium/glucose cotransporter 1 isoform X1 [K14158]
- 116765016: LOW QUALITY PROTEIN: sodium/glucose cotransporter 1-like [K14158]
- SLC10A1 (116749831): solute carrier family 10 (sodium/bile acid cotransporter), member 1 [K14341]
- SLC10A2 (116742974): solute carrier family 10 (sodium/bile acid cotransporter), member 2 [K14342]
- NCEH1 (116753491): neutral cholesterol ester hydrolase 1 [K14349; EC 3.1.1.-]
- SLC51A (116752944): organic solute transporter subunit alpha [K14360]
- SLC51B (116749934): organic solute transporter subunit beta [K14361]
- CA2 (116742742): carbonic anhydrase 2 [K18245; EC 4.2.1.1]

This pathway is Bile secretion - Phocoena sinus (vaquita).
KEGG pathway psiu04976
Class: Organismal Systems > Digestive system
